# Photosynthesis > photophosphorylation > cytochrome b6/f complex > assembly > CCS cytochrome f/c6 maturation system (system II)

Organism: Cardamine hirsuta
Source: MapMan bin assignment (PLAZA 5.0)

Photosynthesis > photophosphorylation > cytochrome b6/f complex > assembly > CCS cytochrome f/c6 maturation system (system II) > assembly factor (CcsA) (2):
- CARHR178430
- CARHR258560

Photosynthesis > photophosphorylation > cytochrome b6/f complex > assembly > CCS cytochrome f/c6 maturation system (system II) > assembly factor (Ccs1/CcsB) (1):
- CARHR039390

Photosynthesis > photophosphorylation > cytochrome b6/f complex > assembly > CCS cytochrome f/c6 maturation system (system II) > assembly factor (Ccs5/CcdA) (1):
CARHR267580

Identifier: 1.1.2.9.2
Parent bin: Photosynthesis > photophosphorylation > cytochrome b6/f complex > assembly
Child terms with annotated genes: Photosynthesis > photophosphorylation > cytochrome b6/f complex > assembly > CCS cytochrome f/c6 maturation system (system II) > assembly factor (CcsA) (2); Photosynthesis > photophosphorylation > cytochrome b6/f complex > assembly > CCS cytochrome f/c6 maturation system (system II) > assembly factor (Ccs1/CcsB) (1); Photosynthesis > photophosphorylation > cytochrome b6/f complex > assembly > CCS cytochrome f/c6 maturation system (system II) > assembly factor (Ccs5/CcdA) (1)
